Riboflavin biosynthesis in Paenalicyclobacillus macrosporangiidus

Class: Cofactor biosynthesis. Proteins placed by automatic annotation (unreviewed entries).

Sub-pathway: 2-hydroxy-3-oxobutyl phosphate from D-ribulose 5-phosphate
Step 1 of 1: 3,4-dihydroxy-2-butanone-4-phosphate synthase (EC 4.1.99.12); GTP cyclohydrolase II (EC 3.5.4.25). Genes: ribBA (SAMN05421543_102168, A0A1I7GET6)
  D-ribulose 5-phosphate = (2S)-2-hydroxy-3-oxobutyl phosphate + formate + H(+) [RHEA:18457]
  GTP + 4 H2O = 2,5-diamino-6-hydroxy-4-(5-phosphoribosylamino)-pyrimidine + formate + 2 phosphate + 3 H(+) [RHEA:23704]

Sub-pathway: 5-amino-6-(D-ribitylamino)uracil from GTP
Step 2 of 4: diaminohydroxyphosphoribosylaminopyrimidine deaminase (EC 3.5.4.26); 5-amino-6-(5-phosphoribosylamino)uracil reductase (EC 1.1.1.193). Genes: SAMN05421543_102170 (A0A1I7GEZ0)
  2,5-diamino-6-hydroxy-4-(5-phosphoribosylamino)-pyrimidine + H2O + H(+) = 5-amino-6-(5-phospho-D-ribosylamino)uracil + NH4(+) [RHEA:21868]
  5-amino-6-(5-phospho-D-ribitylamino)uracil + NADP(+) = 5-amino-6-(5-phospho-D-ribosylamino)uracil + NADPH + H(+) [RHEA:17845]

Sub-pathway: riboflavin from 2-hydroxy-3-oxobutyl phosphate and 5-amino-6-(D-ribitylamino)uracil
Step 1 of 2: 6,7-dimethyl-8-ribityllumazine synthase (EC 2.5.1.78). Genes: ribH (SAMN05421543_102167, A0A1I7GES5)
  (2S)-2-hydroxy-3-oxobutyl phosphate + 5-amino-6-(D-ribitylamino)uracil = 6,7-dimethyl-8-(1-D-ribityl)lumazine + phosphate + 2 H2O + H(+) [RHEA:26152]
